Hydrogen sulfide biosynthesis in Litchfieldia salsa

Class: Sulfur metabolism. Proteins placed by automatic annotation (unreviewed entries).

Sub-pathway: sulfite from sulfate
Step 1 of 3: sulfate adenylyltransferase (EC 2.7.7.4). Genes: sat (SAMN05216565_103111, A0A1H0STG2), sat (SAMN05216565_103492, A0A1H0TFJ6)
  sulfate + ATP + H(+) = adenosine 5'-phosphosulfate + diphosphate [RHEA:18133]
Step 2 of 3: adenylyl-sulfate kinase (EC 2.7.1.25). Genes: cysC (SAMN05216565_103112, A0A1H0STM1), cysC (SAMN05216565_103491, A0A1H0TGS9)
  adenosine 5'-phosphosulfate + ATP = 3'-phosphoadenylyl sulfate + ADP + H(+) [RHEA:24152]

Sub-pathway: hydrogen sulfide from sulfite (NADPH route)
Step 1 of 1: assimilatory sulfite reductase (NADPH) (EC 1.8.1.2). Genes: cysI (SAMN05216565_11953, A0A1H0WZZ2)
  hydrogen sulfide + 3 NADP(+) + 3 H2O = sulfite + 3 NADPH + 4 H(+) [RHEA:13801]
